Peptidoglycan biosynthesis in Micromonospora acroterricola

Class: Cell wall biogenesis. Proteins placed by automatic annotation (unreviewed entries).

Member: D-alanine--D-alanine ligase (EC 6.3.2.4). Genes: ddl (DKT68_18095, A0A317D0L0), ddl (DKT68_16550, A0A317D0S1), ddl (DKT68_12280, A0A317D4K1), ddl (DKT68_02995, A0A317DDR3)
  2 D-alanine + ATP = D-alanyl-D-alanine + ADP + phosphate + H(+) [RHEA:11224]
Member: UDP-N-acetylmuramate dehydrogenase (EC 1.3.1.98). Genes: murB (DKT68_11535, A0A317D5X1)
  UDP-N-acetyl-alpha-D-muramate + NADP(+) = UDP-N-acetyl-3-O-(1-carboxyvinyl)-alpha-D-glucosamine + NADPH + H(+) [RHEA:12248]
Member: UDP-N-acetylmuramoyl-L-alanine--D-glutamate ligase (EC 6.3.2.9); UDP-N-acetylmuramoyl-L-alanine--L-glutamate ligase (EC 6.3.2.53). Genes: murD2 (DKT68_23960, A0A317D0C2)
  UDP-N-acetyl-alpha-D-muramoyl-L-alanine + D-glutamate + ATP = UDP-N-acetyl-alpha-D-muramoyl-L-alanyl-D-glutamate + ADP + phosphate + H(+) [RHEA:16429]
  UDP-N-acetyl-alpha-D-muramoyl-L-alanine + L-glutamate + ATP = UDP-N-acetyl-alpha-D-muramoyl-L-alanyl-L-glutamate + ADP + phosphate + H(+) [RHEA:58816]
Member: UDP-N-acetylglucosamine 1-carboxyvinyltransferase (EC 2.5.1.7). Genes: murA (DKT68_22010, A0A317CVW2), murA (DKT68_12590, A0A317D538)
  phosphoenolpyruvate + UDP-N-acetyl-alpha-D-glucosamine = UDP-N-acetyl-3-O-(1-carboxyvinyl)-alpha-D-glucosamine + phosphate [RHEA:18681]
Member: UDP-N-acetylmuramoyl-L-alanyl-D-glutamate--2,6-diaminopimelate ligase (EC 6.3.2.13). Genes: murE (DKT68_01030, A0A317DF85)
  UDP-N-acetyl-alpha-D-muramoyl-L-alanyl-D-glutamate + meso-2,6-diaminopimelate + ATP = UDP-N-acetyl-alpha-D-muramoyl-L-alanyl-gamma-D-glutamyl-meso-2,6-diaminopimelate + ADP + phosphate + H(+) [RHEA:23676]
Member: UDP-N-acetylmuramoyl-tripeptide--D-alanyl-D-alanine ligase (EC 6.3.2.10). Genes: murF (DKT68_01025, A0A317DFE3)
  D-alanyl-D-alanine + UDP-N-acetyl-alpha-D-muramoyl-L-alanyl-gamma-D-glutamyl-meso-2,6-diaminopimelate + ATP = UDP-N-acetyl-alpha-D-muramoyl-L-alanyl-gamma-D-glutamyl-meso-2,6-diaminopimeloyl-D-alanyl-D-alanine + ADP + phosphate + H(+) [RHEA:28374]
Member: phospho-N-acetylmuramoyl-pentapeptide-transferase (EC 2.7.8.13). Genes: mraY (DKT68_01020, A0A317DFS6)
  UDP-N-acetyl-alpha-D-muramoyl-L-alanyl-gamma-D-glutamyl-meso-2,6-diaminopimeloyl-D-alanyl-D-alanine + di-trans,octa-cis-undecaprenyl phosphate = di-trans,octa-cis-undecaprenyl diphospho-N-acetyl-alpha-D-muramoyl-L-alanyl-D-glutamyl-meso-2,6-diaminopimeloyl-D-alanyl-D-alanine + UMP [RHEA:28386]
Member: undecaprenyldiphospho-muramoylpentapeptide beta-N-acetylglucosaminyltransferase (EC 2.4.1.227). Genes: murG (DKT68_00635, A0A317DGG6)
  di-trans,octa-cis-undecaprenyl diphospho-N-acetyl-alpha-D-muramoyl-L-alanyl-D-glutamyl-meso-2,6-diaminopimeloyl-D-alanyl-D-alanine + UDP-N-acetyl-alpha-D-glucosamine = di-trans,octa-cis-undecaprenyl diphospho-[N-acetyl-alpha-D-glucosaminyl-(1->4)]-N-acetyl-alpha-D-muramoyl-L-alanyl-D-glutamyl-meso-2,6-diaminopimeloyl-D-alanyl-D-alanine + UDP + H(+) [RHEA:31227]
Member: lipid II isoglutaminyl synthase (glutamine-hydrolyzing) (EC 6.3.5.13); glutaminase (EC 3.5.1.2). Genes: gatD (DKT68_21655, A0A317D257)
  beta-D-GlcNAc-(1->4)-Mur2Ac(oyl-L-Ala-gamma-D-Glu-L-Lys-D-Ala-D-Ala)-di-trans,octa-cis-undecaprenyl diphosphate + L-glutamine + ATP + H2O = beta-D-GlcNAc-(1->4)-Mur2Ac(oyl-L-Ala-D-isoglutaminyl-L-Lys-D-Ala-D-Ala)-di-trans,octa-cis-undecaprenyl diphosphate + L-glutamate + ADP + phosphate + H(+) [RHEA:57928]
  L-glutamine + H2O = L-glutamate + NH4(+) [RHEA:15889]
Member: lipid II isoglutaminyl synthase (glutamine-hydrolyzing) (EC 6.3.5.13). Genes: murT (DKT68_21650, A0A317CWY5)
  beta-D-GlcNAc-(1->4)-Mur2Ac(oyl-L-Ala-gamma-D-Glu-L-Lys-D-Ala-D-Ala)-di-trans,octa-cis-undecaprenyl diphosphate + L-glutamine + ATP + H2O = beta-D-GlcNAc-(1->4)-Mur2Ac(oyl-L-Ala-D-isoglutaminyl-L-Lys-D-Ala-D-Ala)-di-trans,octa-cis-undecaprenyl diphosphate + L-glutamate + ADP + phosphate + H(+) [RHEA:57928]
  beta-D-GlcNAc-(1->4)-Mur2Ac(oyl-L-Ala-gamma-D-Glu-L-Lys-D-Ala-D-Ala)-di-trans,octa-cis-undecaprenyl diphosphate + ATP = beta-D-GlcNAc-(1->4)-Mur2Ac(oyl-L-Ala-gamma-D-O-P-Glu-L-Lys-D-Ala-D-Ala)-di-trans,octa-cis-undecaprenyl diphosphate + ADP [RHEA:59488]
  beta-D-GlcNAc-(1->4)-Mur2Ac(oyl-L-Ala-gamma-D-O-P-Glu-L-Lys-D-Ala-D-Ala)-di-trans,octa-cis-undecaprenyl diphosphate + NH4(+) = beta-D-GlcNAc-(1->4)-Mur2Ac(oyl-L-Ala-D-isoglutaminyl-L-Lys-D-Ala-D-Ala)-di-trans,octa-cis-undecaprenyl diphosphate + phosphate + H(+) [RHEA:57932]
Other members. Genes: DKT68_14845 (A0A317D1E0), DKT68_14850 (A0A317D2T2), DKT68_08800 (A0A317D7B8), DKT68_03435 (A0A317DDS6), DKT68_00835 (A0A317DFX4)
